A KEGG organism pathway
Organism: Streptomyces pactum (Prokaryotes > Bacteria > Actinomycetota > Streptomyces)
Derived from the reference map by orthology, which does not show that the pathway is active here.

Genes
* B1H29_24485: ribonuclease E/G [K08300; EC 3.1.26.12]
* B1H29_22025: phosphopyruvate hydratase [K01689; EC 4.2.1.11]
* B1H29_10100: polyribonucleotide nucleotidyltransferase [K00962; EC 2.7.7.8]
* B1H29_09690: recombinase RecQ [K03654; EC 5.6.2.4]
* B1H29_15530: DNA helicase RecQ [K03654; EC 5.6.2.4]
* B1H29_11945: transcription termination factor Rho [K03628]
* B1H29_33095: transcription termination factor Rho [K03628]
* B1H29_01035: RNase J family beta-CASP ribonuclease [K12574; EC 3.1.-.-]
* B1H29_10060: RNase J family beta-CASP ribonuclease [K12574; EC 3.1.-.-]
* B1H29_17545: molecular chaperone DnaK [K04043]
* B1H29_14700: molecular chaperone GroEL [K04077; EC 5.6.1.7]
* B1H29_20665: molecular chaperone GroEL [K04077; EC 5.6.1.7]
* B1H29_19940: RNA degradosome polyphosphate kinase [K00937; EC 2.7.4.1]
* B1H29_02045: polyphosphate kinase 2 [K22468; EC 2.7.4.34]
* B1H29_18685: CCA tRNA nucleotidyltransferase [K00974; EC 2.7.7.72, 3.1.3.-, 3.1.4.-]

This pathway is RNA degradation - Streptomyces pactum.
KEGG pathway spac03018
Class: Genetic Information Processing > Folding, sorting and degradation
